# RNA polymerase - Vagococcus xieshaowenii
KEGG pathway vac03020
Organism: Vagococcus xieshaowenii (Prokaryotes > Bacteria > Bacilli > Vagococcus)
Projected from a reference pathway through KEGG orthologs, so not all of it need apply to this organism.
Only part of this genome's gene assignments is listed here.
Class: Genetic Information Processing > Transcription

Genes:
  rpoB (E4Z98_03160): DNA-directed RNA polymerase subunit beta [K03043; EC 2.7.7.6]
  rpoC (E4Z98_03165): DNA-directed RNA polymerase subunit beta' [K03046; EC 2.7.7.6]
  rpoE (E4Z98_07055): DNA-directed RNA polymerase subunit delta [K03048]
